Organism: Alkalibacillus haloalkaliphilus. Proteins placed by automatic annotation (unreviewed entries).

Sub-pathway: glycine from L-serine
Step 1 of 1: glycine hydroxymethyltransferase (EC 2.1.2.1). Genes: glyA (AHA02nite_00520, A0A511VZQ7)
  (6R)-5,10-methylene-5,6,7,8-tetrahydrofolate + glycine + H2O = (6S)-5,6,7,8-tetrahydrofolate + L-serine [RHEA:15481]

Pathway: glycine biosynthesis (amino-acid biosynthesis) in Alkalibacillus haloalkaliphilus.
